# Bostr.20129s0425 targets

Organism: Boechera stricta
Source: PlantRegMap
Method: promoter scan with the factor's binding motif, no further support

Genes with the motif in their promoter (472):
Bostr.2128s0115, Bostr.13208s0054, Bostr.29827s0264, Bostr.3148s0280, Bostr.6758s0032, Bostr.13158s0224, Bostr.26833s0262, Bostr.24399s0024, Bostr.23794s0298, Bostr.7867s0108, Bostr.27991s0056, Bostr.23794s0865, Bostr.6251s0121, Bostr.0556s0550, Bostr.25219s0261, Bostr.20129s0470, Bostr.23794s0508, Bostr.25463s0110, Bostr.25463s0309, Bostr.27991s0039, Bostr.22252s0347, Bostr.0568s0143, Bostr.0556s0358, Bostr.25219s0239, Bostr.13671s0047,
Bostr.6864s0267, Bostr.22252s0005, Bostr.22252s0346, Bostr.26527s0348, Bostr.6864s0268, Bostr.26833s0920, Bostr.5325s0044, Bostr.13671s0135, Bostr.30275s0465, Bostr.0124s0016, Bostr.19424s0392, Bostr.0556s0176, Bostr.3148s0261, Bostr.26675s0310, Bostr.7867s0520, Bostr.15654s0068, Bostr.22252s0339, Bostr.25219s0138, Bostr.28794s0019, Bostr.1460s0180, Bostr.2392s0010, Bostr.19424s0447, Bostr.10689s0107, Bostr.18473s0288, Bostr.10689s0065,
Bostr.15697s0413, Bostr.15774s0260, Bostr.23794s0078, Bostr.18473s0178, Bostr.26675s0423, Bostr.26833s0742, Bostr.13129s0132, Bostr.0568s0428, Bostr.10273s0147, Bostr.20129s0116, Bostr.13158s0078, Bostr.7305s0009, Bostr.23794s0366, Bostr.26959s0004, Bostr.9345s0013, Bostr.2983s0183, Bostr.2570s0277, Bostr.27895s0164, Bostr.25542s0003, Bostr.25993s0474, Bostr.10273s0369, Bostr.10273s0067, Bostr.16327s0003, Bostr.19424s0565, Bostr.26527s0284,
Bostr.1774s0028, Bostr.26675s0156, Bostr.23794s0192, Bostr.7867s0283, Bostr.13671s0381, Bostr.19424s0489, Bostr.19424s1069, Bostr.19424s1087, Bostr.0597s0046, Bostr.5224s0025, Bostr.27991s0041, Bostr.29223s0056, Bostr.15697s0325, Bostr.19424s0683, Bostr.15697s0141, Bostr.10040s0224, Bostr.27991s0203, Bostr.0556s0572, Bostr.0568s0080, Bostr.2021s0093, Bostr.22252s0198, Bostr.28625s0186, Bostr.6864s0215, Bostr.19424s1081, Bostr.3751s0012,
Bostr.7867s1408, Bostr.19424s0128, Bostr.13671s0425, Bostr.2902s0192, Bostr.19424s0393, Bostr.20129s0544, Bostr.30275s0071, Bostr.30275s0363, Bostr.7867s0863, Bostr.6251s0168, Bostr.15697s0192, Bostr.26959s0263, Bostr.26527s0140, Bostr.12302s0075, Bostr.26527s0217, Bostr.13671s0460, Bostr.3279s0034, Bostr.23794s0855, Bostr.0556s0412, Bostr.25219s0189, Bostr.26675s0009, Bostr.20129s0118, Bostr.10040s0232, Bostr.18473s0256, Bostr.26959s0212,
Bostr.30057s0032, Bostr.7867s0145, Bostr.28794s0033, Bostr.10040s0272, Bostr.7305s0080, Bostr.1774s0039, Bostr.23794s0050, Bostr.26833s0825, Bostr.8819s0182, Bostr.26833s0763, Bostr.9686s0010, Bostr.22157s0070, Bostr.2983s0074, Bostr.20129s0334, Bostr.13671s0213, Bostr.26675s0325, Bostr.7867s0290, Bostr.0568s0496, Bostr.3640s0135, Bostr.6758s0010, Bostr.26833s0967, Bostr.0556s0292, Bostr.13129s0028, Bostr.26833s0924, Bostr.3279s0038,
Bostr.6864s0137, Bostr.9345s0017, Bostr.0697s0081, Bostr.25993s0353, Bostr.30275s0056, Bostr.13129s0249, Bostr.27895s0069, Bostr.26675s0245, Bostr.3979s0001, Bostr.7867s0667, Bostr.5325s0025, Bostr.3640s0039, Bostr.25993s0546, Bostr.7305s0081, Bostr.10273s0121, Bostr.5325s0099, Bostr.25219s0090, Bostr.10273s0345, Bostr.25993s0220, Bostr.25219s0399, Bostr.25219s0238, Bostr.20012s0002, Bostr.26675s0404, Bostr.18473s0130, Bostr.25219s0132,
Bostr.25219s0528, Bostr.26527s0436, Bostr.3148s0141, Bostr.28794s0002, Bostr.20903s0128, Bostr.4129s0001, Bostr.7305s0011, Bostr.3359s0122, Bostr.10273s0366, Bostr.26833s0485, Bostr.20903s0023, Bostr.2392s0009, Bostr.6371s0001, Bostr.13671s0368, Bostr.16335s0024, Bostr.25463s0381, Bostr.26833s0002, Bostr.5763s0016, Bostr.25219s0259, Bostr.2570s0346, Bostr.7128s0603, Bostr.21419s0001, Bostr.6758s0060, Bostr.26675s0236, Bostr.7200s0119,
Bostr.26833s0948, Bostr.13189s0001, Bostr.26833s0090, Bostr.29044s0066, Bostr.10273s0374, Bostr.7128s0526, Bostr.2570s0205, Bostr.29827s0224, Bostr.25463s0144, Bostr.25993s0480, Bostr.5325s0028, Bostr.13944s0001, Bostr.7200s0115, Bostr.26959s0210, Bostr.10875s0002, Bostr.7867s1051, Bostr.15697s0177, Bostr.28625s0125, Bostr.26833s0240, Bostr.29223s0104, Bostr.15697s0368, Bostr.26326s0114, Bostr.10040s0279, Bostr.26833s0148, Bostr.10058s0034,
Bostr.26527s0025, Bostr.30275s0043, Bostr.11793s0031, Bostr.26959s0236, Bostr.30057s0028, Bostr.7867s0291, Bostr.16335s0073, Bostr.7128s0227, Bostr.7128s0422, Bostr.25993s0506, Bostr.15697s0074, Bostr.13208s0060, Bostr.26326s0132, Bostr.7128s0506, Bostr.24513s0194, Bostr.19424s0498, Bostr.0556s0431, Bostr.25219s0004, Bostr.28625s0023, Bostr.7128s0031, Bostr.12659s0170, Bostr.20129s0460, Bostr.3751s0048, Bostr.5763s0031, Bostr.7903s0135,
Bostr.13671s0303, Bostr.3359s0046, Bostr.25993s0096, Bostr.7867s1346, Bostr.26959s0213, Bostr.20129s0065, Bostr.18351s0035, Bostr.7867s0103, Bostr.24513s0065, Bostr.2983s0014, Bostr.7867s0425, Bostr.28625s0099, Bostr.26833s0442, Bostr.3640s0038, Bostr.6864s0109, Bostr.2021s0097, Bostr.22252s0243, Bostr.18473s0131, Bostr.4121s0001, Bostr.7903s0066, Bostr.19046s0017, Bostr.20129s0092, Bostr.15697s0446, Bostr.26833s0633, Bostr.15697s0144,
Bostr.2902s0100, Bostr.7867s0110, Bostr.26833s0521, Bostr.1460s0140, Bostr.25463s0270, Bostr.18351s0026, Bostr.20129s0047, Bostr.7867s0250, Bostr.29514s0021, Bostr.26675s0388, Bostr.5325s0086, Bostr.25463s0290, Bostr.20903s0044, Bostr.5342s0017, Bostr.20903s0024, Bostr.18473s0007, Bostr.10273s0470, Bostr.6251s0167, Bostr.3148s0050, Bostr.7867s1576, Bostr.0556s0219, Bostr.15697s0077, Bostr.24513s0193, Bostr.26527s0349, Bostr.8819s0048,
Bostr.26326s0085, Bostr.25463s0398, Bostr.15654s0033, Bostr.19424s0612, Bostr.7128s0001, Bostr.30275s0429, Bostr.18351s0301, Bostr.10689s0099, Bostr.8819s0049, Bostr.20129s0459, Bostr.9600s0023, Bostr.26833s0484, Bostr.26833s0515, Bostr.0556s0179, Bostr.27991s0055, Bostr.7128s0447, Bostr.19424s0947, Bostr.10323s0001, Bostr.0556s0560, Bostr.7867s1418, Bostr.29044s0076, Bostr.23794s0027, Bostr.2902s0353, Bostr.7867s1210, Bostr.29044s0075,
Bostr.20903s0191, Bostr.3148s0018, Bostr.0556s0563, Bostr.15697s0078, Bostr.13129s0225, Bostr.3640s0133, Bostr.7867s0109, Bostr.19424s0681, Bostr.20129s0048, Bostr.25993s0576, Bostr.7128s0566, Bostr.13129s0157, Bostr.19424s0952, Bostr.29044s0030, Bostr.10058s0054, Bostr.29514s0011, Bostr.26833s0810, Bostr.7867s1285, Bostr.0556s0180, Bostr.22252s0190, Bostr.7867s0559, Bostr.0556s0558, Bostr.25219s0497, Bostr.26833s0263, Bostr.26527s0029,
Bostr.28625s0310, Bostr.24513s0161, Bostr.2983s0159, Bostr.10040s0037, Bostr.13671s0304, Bostr.22252s0192, Bostr.7867s1529, Bostr.25463s0361, Bostr.18473s0295, Bostr.9600s0019, Bostr.7867s0906, Bostr.26833s0272, Bostr.23794s0874, Bostr.26959s0227, Bostr.2021s0042, Bostr.26326s0065, Bostr.7128s0100, Bostr.23794s0107, Bostr.19424s0308, Bostr.25993s0536, Bostr.23794s0365, Bostr.7867s0410, Bostr.15774s0242, Bostr.19424s0902, Bostr.0568s0517,
Bostr.3359s0016, Bostr.10273s0146, Bostr.26326s0127, Bostr.22252s0132, Bostr.7867s0445, Bostr.8819s0186, Bostr.27895s0009, Bostr.3148s0199, Bostr.7200s0093, Bostr.7867s1270, Bostr.27991s0009, Bostr.17775s0029, Bostr.19424s0196, Bostr.5022s0068, Bostr.18473s0008, Bostr.23794s0247, Bostr.29827s0225, Bostr.25993s0418, Bostr.30275s0375, Bostr.13404s0038, Bostr.30275s0466, Bostr.30057s0010, Bostr.23794s0853, Bostr.3148s0122, Bostr.12837s0003,
Bostr.13158s0230, Bostr.26959s0380, Bostr.20505s0157, Bostr.18473s0198, Bostr.26527s0251, Bostr.18473s0384, Bostr.25219s0007, Bostr.12722s0009, Bostr.10058s0022, Bostr.10040s0096, Bostr.14547s0005, Bostr.0556s0549, Bostr.10199s0127, Bostr.26959s0209, Bostr.13129s0258, Bostr.25993s0354, Bostr.19424s1162, Bostr.28625s0237, Bostr.7128s0546, Bostr.5325s0103, Bostr.30275s0216, Bostr.12302s0087, Bostr.15774s0333, Bostr.0124s0153, Bostr.13129s0110,
Bostr.26959s0361, Bostr.0697s0063, Bostr.29505s0027, Bostr.29514s0066, Bostr.7128s0102, Bostr.26833s0327, Bostr.15697s0108, Bostr.0597s0021, Bostr.0124s0158, Bostr.30275s0334, Bostr.10638s0001, Bostr.19424s0144, Bostr.22252s0133, Bostr.23794s0751, Bostr.18473s0193, Bostr.19424s0613, Bostr.2983s0080, Bostr.21382s0001, Bostr.15697s0199, Bostr.29827s0265, Bostr.29827s0034, Bostr.29827s0217, Bostr.26959s0229, Bostr.26833s0368, Bostr.22252s0130,
Bostr.7128s0382, Bostr.15774s0220, Bostr.20129s0196, Bostr.20903s0039, Bostr.7867s0920, Bostr.20903s0045, Bostr.2570s0075, Bostr.7867s0414, Bostr.2902s0092, Bostr.27895s0139, Bostr.20505s0017, Bostr.7128s0485, Bostr.0556s0455, Bostr.26959s0417, Bostr.0556s0402, Bostr.7867s0121, Bostr.16335s0001, Bostr.25219s0217, Bostr.29246s0036, Bostr.7867s1225, Bostr.19424s0652, Bostr.27895s0082
